Latilactobacillus sakei WiKim0074
=================================

Carbohydrate-active enzymes of this genome, by CAZy family (locus or protein name [GenBank protein]).
Taxonomy ID: 1599
Lineage: cellular organisms; Bacteria; Bacillati; Bacillota; Bacilli; Lactobacillales; Lactobacillaceae; Latilactobacillus
Glycoside Hydrolases (GH) in 20 proteins; GlycosylTransferases (GT) in 17 proteins; Carbohydrate Esterases (CE) in 1 proteins; Auxiliary Activitys (AA) in 1 proteins; Carbohydrate-Binding Modules (CBM) in 3 proteins

GH1
  CXB69_07560 [AWZ46809.1]
  CXB69_09855 [AWZ47297.1]
  CXB69_04745 [AWZ46306.1]
  CXB69_09295 [AWZ47135.1]
GH2
  CXB69_06575 [AWZ46630.1]
GH13
  CXB69_09175 [AWZ47113.1]
  CXB69_06150 [AWZ46561.1]
GH25
  CXB69_07525 [AWZ46802.1]
GH32
  CXB69_04440 [AWZ46247.1]
  CXB69_06140 [AWZ46559.1]
GH36
  CXB69_06130 [AWZ46557.1]
GH42
  CXB69_04810 [AWZ46317.1]
GH73
  CXB69_07430 [AWZ46783.1]
  CXB69_02735 [AWZ45966.1]
GH73+CBM50+CBM50+CBM50+CBM50+CBM50
  CXB69_08055 [AWZ47257.1]
GH88
  CXB69_04895 [AWZ46333.1]
  CXB69_04915 (fragment) [AWZ47232.1]
GH91
  CXB69_04430 [AWZ46245.1]
GH154
  CXB69_04910 [AWZ46336.1]
GH170
  CXB69_00250 [AWZ45488.1]
GT2
  CXB69_07685 [AWZ46831.1]
  CXB69_07670 [AWZ46828.1]
  CXB69_07350 [AWZ46768.1]
  CXB69_07620 [AWZ46818.1]
GT4
  CXB69_07355 [AWZ46769.1]
  CXB69_09140 [AWZ47106.1]
  CXB69_07690 [AWZ46832.1]
  CXB69_03110 [AWZ46030.1]
GT8+GT8
  CXB69_07870 [AWZ46868.1]
  CXB69_04880 [AWZ47231.1]
GT26
  CXB69_07360 [AWZ46770.1]
GT28
  CXB69_01720 (MurG) [AWZ45771.1]
GT51
  CXB69_02390 [AWZ45900.1]
  CXB69_03490 [AWZ46074.1]
  CXB69_00905 [AWZ45611.1]
GT119
  CXB69_00100 [AWZ45458.1]
  CXB69_09560 [AWZ47184.1]
CE9
  CXB69_07230 (NagA) [AWZ46750.1]
AA10
  CXB69_00435 [AWZ45524.1]
CBM50
  CXB69_00385 [AWZ45515.1]
  CXB69_09310 [AWZ47138.1]